Pathway: Phosphotransferase system (PTS) - Roseibium algicola
KEGG pathway lagg02060
Organism: Roseibium algicola (Prokaryotes > Bacteria > Alphaproteobacteria > Roseibium)
The steps and any description are KEGG's general ones. This genome's genes are matched to them by orthology.
Class: Environmental Information Processing > Membrane transport

The phosphoenolpyruvate (PEP)-dependent phosphotransferase system (PTS) is a major mechanism used by bacteria for uptake of carbohydrates, particularly hexoses, hexitols, and disaccharides, where the source of energy is from PEP. The PTS consists of two general components, enzyme I (EI) and histidine phosphocarrier protein (HPr), and of membrane-bound sugar specific permeases (enzymes II). Each enzyme II (EII) complex consists of one or two hydrophobic integral membrane domains (domains C and D) and two hydrophilic domains (domains A and B). EII complexes may exist as distinct proteins or as a single multidomain protein. The PTS catalyzes the uptake of carbohydrates and their conversion into their respective phosphoesters during transport. There are four successive phosphoryl transfers in the PTS. Initial autophosphorylation of EI, using PEP as a substrate, is followed by transfer of the phosphoryl group from EI to HPr. EIIA catalyzes the self-phosphoryl transfer from HPr after which the phosphoryl group is transferred to histidine or cysteine residues of EIIB. The sugar is transported through the membrane-bound EIIC and is phosphorylated by the appropriate sugar-specific EIIB.

## Interactions and regulation (reference wiring, genes placed by orthology)
- D-Glucose is linked to B0E33_27700 [crr] (relation type not given).
- B0E33_27700 [crr] is linked to D-Glucose 6-phosphate (relation type not given).
- B0E33_08895 [ptsH] activates B0E33_27700 [crr] and B0E33_08900 [manXa] by phosphorylation.
- B0E33_08900 [manXa] is linked to D-Mannose 6-phosphate (relation type not given).
- B0E33_27700 [crr] is linked to Maltose 6'-phosphate/D-Glucose 6-phosphate (relation type not given).
- B0E33_27700 [crr] is linked to Arbutin 6-phosphate/Salicin 6-phosphate/6-Phospho-beta-D-glucosyl-(1,4)-D-glucose (relation type not given).
- B0E33_27700 [crr] is linked to N-Acetylmuramic acid 6-phosphate (relation type not given).
- B0E33_27700 [crr] is linked to alpha,alpha'-Trehalose 6-phosphate (relation type not given).
- D-Mannose is linked to B0E33_08900 [manXa] (relation type not given).
- Maltose/D-Glucose is linked to B0E33_27700 [crr] (relation type not given).
- Arbutin/Salicin/Cellobiose is linked to B0E33_27700 [crr] (relation type not given).
- Nitrogen is linked to B0E33_04510 [ptsN] (relation type not given).
- alpha,alpha-Trehalose is linked to B0E33_27700 [crr] (relation type not given).
- N-Acetylmuramate is linked to B0E33_27700 [crr] (relation type not given).

## Genes
- B0E33_08895: HPr family phosphocarrier protein [K02784]
- B0E33_27700: hypothetical protein [K02777; EC 2.7.1.-]
- B0E33_08900: PTS fructose transporter subunit IIA [K02793; EC 2.7.1.191]
- B0E33_14945: phosphoenolpyruvate--protein phosphotransferase [K08484; EC 2.7.3.9]
- B0E33_04510: PTS IIA-like nitrogen-regulatory protein PtsN [K02806; EC 2.7.1.-]
